Isopentenyl diphosphate biosynthesis via DXP pathway in Salinibacillus xinjiangensis

Class: Isoprenoid biosynthesis. Proteins placed by automatic annotation (unreviewed entries).

Sub-pathway: isopentenyl diphosphate from 1-deoxy-D-xylulose 5-phosphate
Step 1 of 6: 1-deoxy-D-xylulose-5-phosphate reductoisomerase (EC 1.1.1.267). Genes: dxr (GH754_03370, A0A6G1X386)
  2-C-methyl-D-erythritol 4-phosphate + NADP(+) = 1-deoxy-D-xylulose 5-phosphate + NADPH + H(+) [RHEA:13717]
Step 3 of 6: 4-(cytidine 5'-diphospho)-2-C-methyl-D-erythritol kinase (EC 2.7.1.148). Genes: ispE (GH754_18090, A0A6G1XBB5)
  4-CDP-2-C-methyl-D-erythritol + ATP = 4-CDP-2-C-methyl-D-erythritol 2-phosphate + ADP + H(+) [RHEA:18437]
Step 4 of 6: 2-C-methyl-D-erythritol 2,4-cyclodiphosphate synthase (EC 4.6.1.12); 2-C-methyl-D-erythritol 4-phosphate cytidylyltransferase (EC 2.7.7.60). Genes: ispDF (GH754_17185, A0A6G1XAF2)
  4-CDP-2-C-methyl-D-erythritol 2-phosphate = 2-C-methyl-D-erythritol 2,4-cyclic diphosphate + CMP [RHEA:23864]
  2-C-methyl-D-erythritol 4-phosphate + CTP + H(+) = 4-CDP-2-C-methyl-D-erythritol + diphosphate [RHEA:13429]
Step 5 of 6: (E)-4-hydroxy-3-methylbut-2-enyl-diphosphate synthase (flavodoxin) (EC 1.17.7.3). Genes: ispG (GH754_09760, A0A6G1X6V3)
  (2E)-4-hydroxy-3-methylbut-2-enyl diphosphate + oxidized [flavodoxin] + H2O + 2 H(+) = 2-C-methyl-D-erythritol 2,4-cyclic diphosphate + reduced [flavodoxin] [RHEA:43604]
Step 6 of 6: 4-hydroxy-3-methylbut-2-enyl diphosphate reductase (EC 1.17.7.4). Genes: ispH (GH754_09785, A0A6G1X6T1)
  isopentenyl diphosphate + 2 oxidized [2Fe-2S]-[ferredoxin] + H2O = (2E)-4-hydroxy-3-methylbut-2-enyl diphosphate + 2 reduced [2Fe-2S]-[ferredoxin] + 2 H(+) [RHEA:24488]
  dimethylallyl diphosphate + 2 oxidized [2Fe-2S]-[ferredoxin] + H2O = (2E)-4-hydroxy-3-methylbut-2-enyl diphosphate + 2 reduced [2Fe-2S]-[ferredoxin] + 2 H(+) [RHEA:24825]
